MapMan bin: Amino acid metabolism > degradation > branched-chain amino acid > acyl-CoA dehydrogenase oxidation > ETF electron transfer flavoprotein heterodimer
Species: Phyllostachys edulis
Database: MapMan bin assignment (PLAZA 5.0)
Identifier: 4.2.7.8.1
Parent bin: Amino acid metabolism > degradation > branched-chain amino acid > acyl-CoA dehydrogenase oxidation
Child terms with annotated genes: Amino acid metabolism > degradation > branched-chain amino acid > acyl-CoA dehydrogenase oxidation > ETF electron transfer flavoprotein heterodimer > subunit alpha (1); Amino acid metabolism > degradation > branched-chain amino acid > acyl-CoA dehydrogenase oxidation > ETF electron transfer flavoprotein heterodimer > subunit beta (2)

Amino acid metabolism > degradation > branched-chain amino acid > acyl-CoA dehydrogenase oxidation > ETF electron transfer flavoprotein heterodimer > subunit alpha (1):
- PH02Gene05990

Amino acid metabolism > degradation > branched-chain amino acid > acyl-CoA dehydrogenase oxidation > ETF electron transfer flavoprotein heterodimer > subunit beta (2):
- PH02Gene24216
- PH02Gene03831
